EMBL GEMs Flavobacterium hydatis DSM 2063: Lipopolysaccharide Biosynthesis / Recycling
Organism: Flavobacterium hydatis DSM 2063
11 reactions and 13 genes.
The model file names no subsystems; reactions are grouped by the subsystem or pathway that their identifiers have in BiGG, VMH, KEGG or MetaCyc, so a group may be only a fragment of its pathway.

1. 3-deoxy -D-manno-octulosonic -acid 8-phosphate synthase, EC 2.5.1.55
   D-Arabinose 5-phosphate + H2O + Phosphoenolpyruvate => 3-Deoxy-D-manno-octulosonate 8-phosphate + Phosphate  (cytosol)
   Genes: WP_035625892.1

2. 3-deoxy-manno-octulosonate-8-phosphatase, EC 3.1.3.45
   H2O + 3-Deoxy-D-manno-octulosonate 8-phosphate => 3-Deoxy-D-manno-2-octulosonate + Phosphate  (cytosol)
   Genes: WP_035625076.1

3. 3-deoxy-manno-octulosonate cytidylyltransferase, EC 2.7.7.38
   CTP + 3-Deoxy-D-manno-2-octulosonate => CMP-3-deoxy-D-manno-octulosonate + Diphosphate  (cytosol)
   Genes: WP_035628121.1

4. 3-deoxy-D-manno-octulosonic acid transferase, EC 2.4.99.12
   CMP-3-deoxy-D-manno-octulosonate + 2,3,2'3'-Tetrakis(beta-hydroxymyristoyl)-D-glucosaminyl-1,6-beta-D-glucosamine 1,4'-bisphosphate => CMP + H+ + KDO-lipid IV(A)  (cytosol)
   Genes: WP_035617949.1

5. 3-deoxy-D-manno-octulosonic acid transferase, EC 2.4.99.13
   CMP-3-deoxy-D-manno-octulosonate + KDO-lipid IV(A) => CMP + H+ + KDO(2)-lipid IV(A)  (cytosol)
   Genes: WP_035617949.1

6. UDP-N-acetylglucosamine acyltransferase, EC 2.3.1.129
   (R)-3-Hydroxytetradecanoyl-[acyl-carrier protein] + UDP-N-acetyl-D-glucosamine <=> Acyl carrier protein + UDP-3-O-(3-hydroxytetradecanoyl)-N-acetylglucosamine  (cytosol)
   Genes: WP_035624097.1 or WP_035627033.1 or (WP_007137004.1 and WP_035627033.1)

7. UDP-3-O-acetylglucosamine deacetylase, EC 3.5.1.108
   H2O + UDP-3-O-(3-hydroxytetradecanoyl)-N-acetylglucosamine => Acetate + UDP-3-O-(3-hydroxytetradecanoyl)-D-glucosamine  (cytosol)
   Genes: WP_035624285.1

8. UDP-3-O-(3-hydroxymyristoyl)glucosamine acyltransferase, EC 2.3.1.191
   (R)-3-Hydroxytetradecanoyl-[acyl-carrier protein] + UDP-3-O-(3-hydroxytetradecanoyl)-D-glucosamine => Acyl carrier protein + H+ + UDP-2,3-bis(3-hydroxytetradecanoyl)glucosamine  (cytosol)
   Genes: WP_035621279.1 or WP_035624100.1

9. Lipid A disaccaride synthase, EC 2.4.1.182
   2,3-Bis(3-hydroxytetradecanoyl)-beta-D-glucosaminyl 1-phosphate + UDP-2,3-bis(3-hydroxytetradecanoyl)glucosamine => H+ + Lipid A Disaccharide + UDP  (cytosol)
   Genes: WP_035621727.1

10. Tetraacyldisaccharide 4'kinase, EC 2.7.1.130
   ATP + Lipid A Disaccharide => ADP + H+ + 2,3,2'3'-Tetrakis(beta-hydroxymyristoyl)-D-glucosaminyl-1,6-beta-D-glucosamine 1,4'-bisphosphate  (cytosol)
   Genes: WP_081912546.1

11. UDP-sugar hydrolase, EC 3.6.1.54
   H2O + UDP-2,3-bis(3-hydroxytetradecanoyl)glucosamine => 2 H+ + 2,3-Bis(3-hydroxytetradecanoyl)-beta-D-glucosaminyl 1-phosphate + UMP  (cytosol)
   Genes: WP_035617450.1